# Taurine and hypotaurine metabolism - Neisseria flavescens
KEGG pathway nfv00430
Organism: Neisseria flavescens (Prokaryotes > Bacteria > Betaproteobacteria > Neisseria)
The steps and any description are KEGG's general ones. This genome's genes are matched to them by orthology.
Class: Metabolism > Metabolism of other amino acids

[Phosphate acetyltransferase-acetate kinase pathway, acetyl-CoA => acetate (module M00579, complete in this genome)]
1) Acetyl-CoA <=> Acetyl phosphate. Acetyl-CoA + Orthophosphate <=> CoA + Acetyl phosphate (R00230, EC 2.3.1.8). Catalysed by phosphate acetyltransferase: FAH67_01525.
2) Acetyl phosphate <=> Acetate. ATP + Acetate <=> ADP + Acetyl phosphate (R00315, EC 2.7.2.1). Catalysed by acetate kinase: FAH67_03965.

[Further reactions]
L-Glutamate => 2-Oxoglutarate. L-Glutamate + NAD+ + H2O <=> 2-Oxoglutarate + Ammonia + NADH + H+ (R00243, EC 1.4.1.2). Catalysed by glutamate dehydrogenase: FAH67_01640.
Taurine => 5-L-Glutamyl-taurine. (5-L-Glutamyl)-peptide + Taurine <=> Peptide + 5-L-Glutamyl-taurine (R01687, EC 2.3.2.2). Catalysed by gamma-glutamyltranspeptidase / glutathione hydrolase: ggt (FAH67_09485).

[Modules complete in this genome]
Phosphate acetyltransferase-acetate kinase pathway, acetyl-CoA => acetate (M00579)
